Organism: Candidatus Planktophila lacus, genome GCF_002287925.1 (Actinomycetota); 4 of 8 orthologous groups of one pathway present.

- CysN, Sulfate adenylyltransferase large subunit (COG2895; EC 2.7.7.4): A1s21148_RS05200 (WP_095671378.1, 607 aa)
  sulfate + ATP + H(+) = adenosine 5'-phosphosulfate + diphosphate
- CysC, Adenylylsulfate kinase (COG0529; EC 2.7.1.25): A1s21148_RS05200 (WP_095671378.1, 607 aa)
  adenosine 5'-phosphosulfate + ATP = 3'-phosphoadenylyl sulfate + ADP + H(+)
- CysH, Phosphoadenylyl sulfate (PAPS) reductase (COG0175; EC 1.8.4.8): A1s21148_RS05205 (WP_223299366.1, 299 aa)
  [thioredoxin]-disulfide + sulfite + adenosine 3',5'-bisphosphate + 2 H(+) = [thioredoxin]-dithiol + 3'-phosphoadenylyl sulfate
- CysK, Cysteine synthase (COG0031; EC 2.5.1.47): A1s21148_RS01305 (WP_095670698.1, 316 aa)
  O-acetyl-L-serine + hydrogen sulfide = L-cysteine + acetate
Not found in this genome: MET3 (COG2046), CysJ (COG0369), CysI (COG0155), CysE (COG1045)

Pathway or system: Cysteine biosynthesis.
